Sphingolipid metabolism - Serratia rubidaea
KEGG pathway srz00600
Organism: Serratia rubidaea (Prokaryotes > Bacteria > Enterobacteria > Serratia)
Derived from the reference map by orthology, which does not show that the pathway is active here.
Class: Metabolism > Lipid metabolism

[Reactions]
- Digalactosylceramide => Galactosylceramide. Digalactosylceramide + H2O <=> Galactosylceramide + D-Galactose (R04019, EC 3.2.1.22). Catalysed by alpha-galactosidase: AXX16_4459.
- Sulfatide => Galactosylceramide. Sulfatide + H2O <=> Galactosylceramide + Sulfate (R04856, EC 3.1.6.1). Catalysed by arylsulfatase: AXX16_4547.
- Lactosylceramide => Glucosylceramide. Lactosylceramide + H2O <=> Glucosylceramide + D-Galactose (R03355, EC 3.2.1.23). Catalysed by beta-galactosidase: AXX16_4178.
- Gangliotriaosylceramide-II3 sulfate => Lactosylceramide sulfate. Gangliotriaosylceramide-II3 sulfate + H2O <=> Lactosylceramide sulfate + N-Acetyl-D-galactosamine (R12963, EC 3.2.1.52). Catalysed by hexosaminidase: AXX16_0091, AXX16_3945.
- Globoside => alpha-D-Galactosyl-(1->4)-beta-D-galactosyl-(1->4)-beta-D-glucosyl-(1<->1)-ceramide. alpha-D-Galactosyl-(1->4)-beta-D-galactosyl-(1->4)-beta-D-glucosyl-(1<->1)-ceramide + N-Acetyl-D-galactosamine <=> Globoside + H2O (R04184, EC 3.2.1.52). Catalysed by hexosaminidase: AXX16_0091, AXX16_3945.
- alpha-D-Galactosyl-(1->4)-beta-D-galactosyl-(1->4)-beta-D-glucosyl-(1<->1)-ceramide => Lactosylceramide. alpha-D-Galactosyl-(1->4)-beta-D-galactosyl-(1->4)-beta-D-glucosyl-(1<->1)-ceramide + H2O <=> D-Galactose + Lactosylceramide (R03618, EC 3.2.1.22). Catalysed by alpha-galactosidase: AXX16_4459.
- N-Acetyl-D-galactosaminyl-(N-acetylneuraminyl)-D-galactosyl-D-glucosylceramide => GM3. N-Acetyl-D-galactosaminyl-(N-acetylneuraminyl)-D-galactosyl-D-glucosylceramide + H2O <=> GM3 + N-Acetyl-D-galactosamine (R04586, EC 3.2.1.52). Catalysed by hexosaminidase: AXX16_0091, AXX16_3945.
- GA2 => Lactosylceramide. GA2 + H2O <=> Lactosylceramide + N-Acetyl-D-galactosamine (R03492, EC 3.2.1.52). Catalysed by hexosaminidase: AXX16_0091, AXX16_3945.
